# Staphylococcus saprophyticus FDAARGOS_355

Carbohydrate-active enzymes of this genome, by CAZy family (locus or protein name [GenBank protein]).
Taxonomy ID: 29385
Lineage: cellular organisms; Bacteria; Bacillati; Bacillota; Bacilli; Caryophanales; Staphylococcaceae; Staphylococcus
Glycoside Hydrolases (GH) in 19 proteins; GlycosylTransferases (GT) in 22 proteins; Carbohydrate Esterases (CE) in 1 proteins; Carbohydrate-Binding Modules (CBM) in 5 proteins

GH1 (3): CEQ33_08810 [ASF19276.1]; CEQ33_10050 (fragment) [ASF19494.1]; CEQ33_10605 (fragment) [ASF19592.1]
GH2 (3): CEQ33_08715 [ASF19260.1]; CEQ33_08680 (fragment) [ASF19254.1]; CEQ33_08685 (fragment) [ASF19255.1]
GH13 (2): CEQ33_02205 [ASF18094.1]; CEQ33_07430 (TreC) [ASF19041.1]
GH25 (1): CEQ33_07850 [ASF19110.2]
GH32 (1): CEQ33_12355 [ASF19914.1]
GH73 (4): CEQ33_04650 [ASF18542.1]; CEQ33_11125 [ASF19690.1]; CEQ33_00930 [ASF17865.1]; CEQ33_00150 [AVM32931.1]
GH170 (1): CEQ33_11085 [ASF19682.1]
GHnc (4): CEQ33_12085 [ASF19867.1]; CEQ33_10535 [ASF19580.1]; CEQ33_08775 [ASF19270.1]; CEQ33_08780 [ASF19271.1]
GT1 (1): CEQ33_08275 [ASF19187.1]
GT2 (8): CEQ33_06000 [ASF18796.1]; CEQ33_03965 [ASF18422.1]; CEQ33_08725 [ASF19262.1]; CEQ33_08510 [ASF19228.1]; CEQ33_09205 [ASF19349.1]; CEQ33_06325 [ASF18857.1]; CEQ33_08575 [AVM32985.1]; CEQ33_09935 [AVM32997.1]
GT4 (4): CEQ33_02405 (BshA) [ASF18133.1]; CEQ33_10795 [ASF19628.1]; CEQ33_08515 [ASF19229.1]; CEQ33_08740 (GtfA) [ASF19265.1]
GT8 (1): CEQ33_08745 (GtfB) [ASF19266.1]
GT26 (1): CEQ33_06345 [ASF18861.1]
GT28 (2): CEQ33_02585 [ASF18166.1]; CEQ33_04785 [ASF18564.1]
GT51 (3): CEQ33_01135 [ASF17901.1]; CEQ33_12755 [ASF19987.1]; CEQ33_02445 [ASF18141.1]
GT119 (2): CEQ33_12140 [ASF19877.1]; CEQ33_04335 [ASF18480.1]
CE9 (1): CEQ33_06015 (NagA) [ASF18799.1]
CBM50 (1): CEQ33_02305 [ASF18113.1]
CBM50+CBM50 (2): CEQ33_05745 [ASF18747.1]; CEQ33_06220 [ASF18838.1]
CBM50+CBM50+CBM50 (2): CEQ33_07785 [ASF19098.1]; CEQ33_07485 [ASF19049.1]